Glycerol degradation via glycerol kinase pathway in Arthrobacter rhombi

Class: Polyol metabolism. Proteins placed by automatic annotation (unreviewed entries).

Sub-pathway: sn-glycerol 3-phosphate from glycerol
Step 1 of 1: glycerol kinase (EC 2.7.1.30). Genes: glpK (FM101_04520, A0A1R4FL08), glpK (FM101_14110, A0A1R4GV70)
  glycerol + ATP = sn-glycerol 3-phosphate + ADP + H(+) [RHEA:21644]
